Pathway: Carbon fixation pathways in prokaryotes - Citromicrobium sp. JL477
KEGG pathway cij00720
Organism: Citromicrobium sp. JL477 (Prokaryotes > Bacteria > Alphaproteobacteria > Citromicrobium)
The steps and any description are KEGG's general ones. This genome's genes are matched to them by orthology.
Only part of this genome's gene assignments is listed here.
Class: Metabolism > Energy metabolism

Reactions:
Acetyl-CoA => Malonyl-CoA. ATP + Acetyl-CoA + HCO3- <=> ADP + Orthophosphate + Malonyl-CoA (R00742, EC 6.4.1.2). Catalysed by acetyl-CoA carboxylase, biotin carboxylase subunit: WG74_09190; acetyl-CoA carboxylase carboxyl transferase subunit alpha: WG74_11440; acetyl-CoA carboxylase carboxyl transferase subunit beta: WG74_13720; acetyl-CoA carboxylase biotin carboxyl carrier protein: WG74_09195.
(S)-Methylmalonyl-CoA => (R)-Methylmalonyl-CoA. (R)-Methylmalonyl-CoA <=> (S)-Methylmalonyl-CoA (R02765, EC 5.1.99.1). Catalysed by methylmalonyl-CoA/ethylmalonyl-CoA epimerase: WG74_06130, WG74_11515.
(R)-Methylmalonyl-CoA <=> Succinyl-CoA (R00833, EC 5.4.99.2). Catalysed by methylmalonyl-CoA mutase: WG74_06115, WG74_11505, WG74_12075.
Succinate <=> Fumarate. Quinone + Succinate <=> Hydroquinone + Fumarate (R02164, EC 1.3.5.1). Catalysed by succinate dehydrogenase flavoprotein subunit: WG74_13200; succinate dehydrogenase iron-sulfur subunit: WG74_11025.
Fumarate <=> (S)-Malate. (S)-Malate <=> Fumarate + H2O (R01082, EC 4.2.1.2). Catalysed by fumarate hydratase, class I: WG74_02580; fumarate hydratase, class II: fumC (WG74_06680).
2-Methylfumaryl-CoA <=> 3-Methylfumaryl-CoA (R09283, EC 5.4.1.3). Catalysed by 2-methylfumaryl-CoA isomerase: WG74_11810.
Acetyl-CoA => Pyruvate. 2 Reduced ferredoxin + Acetyl-CoA + CO2 + 2 H+ <=> 2 Oxidized ferredoxin + Pyruvate + CoA (R01196, EC 1.2.7.11). Catalysed by 2-oxoglutarate/2-oxoacid ferredoxin oxidoreductase subunit alpha: WG74_11275; 2-oxoglutarate/2-oxoacid ferredoxin oxidoreductase subunit beta: WG74_11270.
Pyruvate => Phosphoenolpyruvate. ATP + Pyruvate + Orthophosphate <=> AMP + Phosphoenolpyruvate + Diphosphate (R00206, EC 2.7.9.1). Catalysed by pyruvate, orthophosphate dikinase: WG74_09805.
Succinate => Succinyl-CoA. ATP + Succinate + CoA <=> ADP + Orthophosphate + Succinyl-CoA (R00405, EC 6.2.1.5). Catalysed by succinyl-CoA synthetase alpha subunit: WG74_14070; succinyl-CoA synthetase beta subunit: sucC (WG74_03080).
Succinyl-CoA => 2-Oxoglutarate. 2 Reduced ferredoxin + Succinyl-CoA + CO2 + 2 H+ <=> 2 Oxidized ferredoxin + 2-Oxoglutarate + CoA (R01197, EC 1.2.7.11, 1.2.7.3). Catalysed by 2-oxoglutarate/2-oxoacid ferredoxin oxidoreductase subunit alpha: WG74_11275; 2-oxoglutarate/2-oxoacid ferredoxin oxidoreductase subunit beta: WG74_11270.
Acetate => Acetyl-CoA. ATP + Acetate + CoA <=> AMP + Diphosphate + Acetyl-CoA (R00235, EC 6.2.1.1). Catalysed by acetyl-CoA synthetase: WG74_05430, WG74_13025.
